One subsystem of KBase model GCF_000013565.1, a genome-scale metabolic model of Jannaschia sp. CCS1: 87 reactions and 15 genes.
The model file names no subsystems; reactions are grouped by the subsystem or pathway that their identifiers have in BiGG, VMH, KEGG or MetaCyc, so a group may be only a fragment of its pathway.

1. Lysophospholipase L1 (2-acylglycerophosphoethanolamine, n-C16:1) (periplasm), EC 3.1.1.5
   H2O + 1-Acyl-sn-glycero-3-phosphoethanolamine hexadec-9-enoyl <-> H+ + Glycerophosphoethanolamine + hexadecenoate  (cytosol)
   Genes: JANN_RS01290 or JANN_RS16795

2. Lysophospholipase L2 (2-acylglycerophosphoethanolamine, n-C12:0), EC 3.1.1.5
   H2O + 2-Acyl-sn-glycero-3-phosphoethanolamine dodecanoyl <-> H+ + Glycerophosphoethanolamine + ddca  (cytosol)
   Genes: JANN_RS01290 or JANN_RS16795

3. Lysophospholipase L1 (2-acylglycerophosphoethanolamine, n-C18:1) (periplasm), EC 3.1.1.5
   H2O + L-2-Lysophosphatidylethanolamine <-> H+ + Glycerophosphoethanolamine + octadecenoate  (cytosol)
   Genes: JANN_RS01290 or JANN_RS16795

4. Lysophospholipase L2 (2-acylglycerophosphoethanolamine, n-C16:0), EC 3.1.1.5
   H2O + 2-Acyl-sn-glycero-3-phosphoethanolamine (n-C16:0) <-> H+ + Palmitate + Glycerophosphoethanolamine  (cytosol)
   Genes: JANN_RS01290 or JANN_RS16795

5. Lysophospholipase L1 (2-acylglycerophosphotidate, n-C16:0) (periplasm), EC 3.1.1.5
   H2O + 1-hexadecanoyl-sn-glycerol 3-phosphate <-> 2 H+ + Glycerol-3-phosphate + Palmitate  (cytosol)
   Genes: JANN_RS01290 or JANN_RS16795

6. Lysophospholipase L2 (2-acylglycerophosphotidate, n-C12:0), EC 3.1.1.5
   H2O + 2-dodecanoyl-sn-glycerol 3-phosphate <-> 2 H+ + Glycerol-3-phosphate + ddca  (cytosol)
   Genes: JANN_RS01290 or JANN_RS16795

7. Lysophospholipase L1 (2-acylglycerophosphotidate, n-C12:0) (periplasm), EC 3.1.1.5
   H2O + 1-dodecanoyl-sn-glycerol 3-phosphate <-> H+ + Glycerol-3-phosphate + ddca  (cytosol)
   Genes: JANN_RS01290 or JANN_RS16795

8. Lysophospholipase L2 (2-acylglycerophosphotidate, n-C18:1), EC 3.1.1.5
   H2O + 2-octadec-11-enoyl-sn-glycerol 3-phosphate <-> 2 H+ + Glycerol-3-phosphate + octadecenoate  (cytosol)
   Genes: JANN_RS01290 or JANN_RS16795

9. Lysophospholipase L1 (2-acylglycerophosphotidate, n-C18:1) (periplasm), EC 3.1.1.5
   H2O + 1-octadec-11-enoyl-sn-glycerol 3-phosphate <-> 2 H+ + Glycerol-3-phosphate + octadecenoate  (cytosol)
   Genes: JANN_RS01290 or JANN_RS16795

10. sn-Glycerol-3-phosphate:NADP+ 2-oxidoreductase, EC 1.1.1.94
   NADP + Glycerol-3-phosphate <-> NADPH + H+ + Glycerone-phosphate  (cytosol)
   Genes: JANN_RS20715
   KEGG R00844

11. sn-Glycerol-3-phosphate:NAD+ 2-oxidoreductase, EC 1.1.1.8, 1.1.1.94
   NAD + Glycerol-3-phosphate <-> NADH + H+ + Glycerone-phosphate  (cytosol)
   Genes: JANN_RS20715
   KEGG R00842

12. sn-Glycerol-3-phosphate:(acceptor) 2-oxidoreductase, EC 1.1.5.3, 1.1.99.5
   FAD + H+ + Glycerol-3-phosphate <-> Glycerone-phosphate + FADH2  (cytosol)
   Genes: JANN_RS18665
   KEGG R00848

13. glycerol-3-phosphate acyltransferase (C18:0), EC 2.3.1.15
   H+ + Glycerol-3-phosphate + Octadecanoyl-ACP -> ACP + 1-octadecanoyl-sn-glycerol 3-phosphate  (cytosol)
   Genes: JANN_RS19790 and JANN_RS09055

14. Lysophospholipase L1 (2-acylglycerophosphotidate, n-C18:0) (periplasm), EC 3.1.1.5
   H2O + 1-octadecanoyl-sn-glycerol 3-phosphate <-> H+ + Glycerol-3-phosphate + ocdca  (cytosol)
   Genes: JANN_RS01290 or JANN_RS16795

15. Phosphatidylglycerol synthase (n-C16:0), EC 2.7.8.5
   Glycerol-3-phosphate + CDP-1,2-dihexadecanoylglycerol <-> CMP + Phosphatidylglycerophosphate dihexadecanoyl  (cytosol)
   Genes: JANN_RS01540 and JANN_RS19850

16. phosphatidylglycerol phosphate phosphatase (n-C16:0), EC 3.1.3.27
   H2O + Phosphatidylglycerophosphate dihexadecanoyl -> Phosphate + H+ + Phosphatidylglycerol dihexadecanoyl  (cytosol)
   Genes: JANN_RS11315

17. Phosphatidylglycerol synthase (n-C18:1), EC 2.7.8.5
   Glycerol-3-phosphate + CDP-1,2-dioctadec-11-enoylglycerol <-> CMP + Phosphatidylglycerophosphate dioctadec-11-enoyl  (cytosol)
   Genes: JANN_RS01540 and JANN_RS19850

18. phosphatidylglycerol phosphate phosphatase (n-C18:1), EC 3.1.3.27
   H2O + Phosphatidylglycerophosphate dioctadec-11-enoyl -> Phosphate + H+ + Phosphatidylglycerol dioctadec-11-enoyl  (cytosol)
   Genes: JANN_RS11315

19. Lysophospholipase L2 (2-acylglycerophosphotidate, n-C18:0), EC 3.1.1.5
   H2O + 2-octadecanoyl-sn-glycerol 3-phosphate <-> 2 H+ + Glycerol-3-phosphate + ocdca  (cytosol)
   Genes: JANN_RS01290 or JANN_RS16795

20. Lysophospholipase L2 (2-acylglycerophosphotidate, n-C16:1), EC 3.1.1.5
   H2O + 2-hexadec-9-enoyl-sn-glycerol 3-phosphate <-> 2 H+ + Glycerol-3-phosphate + hexadecenoate  (cytosol)
   Genes: JANN_RS01290 or JANN_RS16795

21. glycerol-3-phosphate acyltransferase (C12:0), EC 2.3.1.15
   Glycerol-3-phosphate + Dodecanoyl-ACP -> ACP + 1-dodecanoyl-sn-glycerol 3-phosphate  (cytosol)
   Genes: JANN_RS19790 and JANN_RS09055

22. 1-tetradecanoyl-sn-glycerol 3-phosphate O-acyltransferase (n-C12:0), EC 2.3.1.51
   H+ + Dodecanoyl-ACP + 1-dodecanoyl-sn-glycerol 3-phosphate -> ACP + 1,2-didodecanoyl-sn-glycerol 3-phosphate  (cytosol)
   Genes: JANN_RS12325

23. CDP-diacylglycerol synthetase (n-C12:0), EC 2.7.7.41
   CTP + 1,2-didodecanoyl-sn-glycerol 3-phosphate <-> PPi + H+ + CDP-1,2-didodecanoylglycerol  (cytosol)
   Genes: JANN_RS12430

24. Phosphatidylglycerol synthase (n-C12:0), EC 2.7.8.5
   Glycerol-3-phosphate + CDP-1,2-didodecanoylglycerol <-> CMP + Phosphatidylglycerophosphate didodecanoyl  (cytosol)
   Genes: JANN_RS01540 and JANN_RS19850

25. phosphatidylglycerol phosphate phosphatase (n-C14:0), EC 3.1.3.27
   H2O + Phosphatidylglycerophosphate didodecanoyl -> Phosphate + H+ + Phosphatidylglycerol didodecanoyl  (cytosol)
   Genes: JANN_RS11315

26. Phosphatidylglycerol synthase (n-C18:0), EC 2.7.8.5
   Glycerol-3-phosphate + CDP-1,2-dioctadecanoylglycerol <-> CMP + Phosphatidylglycerophosphate dioctadecanoyl  (cytosol)
   Genes: JANN_RS01540 and JANN_RS19850

27. phosphatidylglycerol phosphate phosphatase (n-C18:0), EC 3.1.3.27
   H2O + Phosphatidylglycerophosphate dioctadecanoyl -> Phosphate + H+ + Phosphatidylglycerol dioctadecanoyl  (cytosol)
   Genes: JANN_RS11315

28. Lysophospholipase L2 (2-acylglycerophosphotidate, n-C16:0), EC 3.1.1.5
   H2O + 2-hexadecanoyl-sn-glycerol 3-phosphate <-> 2 H+ + Glycerol-3-phosphate + Palmitate  (cytosol)
   Genes: JANN_RS01290 or JANN_RS16795

29. glycerol-3-phosphate acyltransferase (C14:0), EC 2.3.1.15
   Glycerol-3-phosphate + Myristoyl-ACP -> ACP + 1-tetradecanoyl-sn-glycerol 3-phosphate  (cytosol)
   Genes: JANN_RS19790 and JANN_RS09055

30. 1-tetradecanoyl-sn-glycerol 3-phosphate O-acyltransferase (n-C14:0), EC 2.3.1.51
   H+ + Myristoyl-ACP + 1-tetradecanoyl-sn-glycerol 3-phosphate -> ACP + 1,2-ditetradecanoyl-sn-glycerol 3-phosphate  (cytosol)
   Genes: JANN_RS12325

31. CDP-diacylglycerol synthetase (n-C14:0), EC 2.7.7.41
   CTP + 1,2-ditetradecanoyl-sn-glycerol 3-phosphate <-> PPi + H+ + CDP-1,2-ditetradecanoylglycerol  (cytosol)
   Genes: JANN_RS12430

32. Phosphatidylglycerol synthase (n-C14:0), EC 2.7.8.5
   Glycerol-3-phosphate + CDP-1,2-ditetradecanoylglycerol <-> CMP + Phosphatidylglycerophosphate ditetradecanoyl  (cytosol)
   Genes: JANN_RS01540 and JANN_RS19850

33. phosphatidylglycerol phosphate phosphatase (n-C14:0), EC 3.1.3.27
   H2O + Phosphatidylglycerophosphate ditetradecanoyl -> Phosphate + H+ + Phosphatidylglycerol ditetradecanoyl  (cytosol)
   Genes: JANN_RS11315

34. Lysophospholipase L1 (2-acylglycerophosphotidate, n-C14:0) (periplasm), EC 3.1.1.5
   H2O + 1-tetradecanoyl-sn-glycerol 3-phosphate <-> H+ + Glycerol-3-phosphate + Myristic acid  (cytosol)
   Genes: JANN_RS01290 or JANN_RS16795

35. glycerol-3-phosphate acyltransferase (C18:1), EC 2.3.1.15
   2 H+ + Glycerol-3-phosphate + Octadecenoyl-ACP -> ACP + 1-octadec-11-enoyl-sn-glycerol 3-phosphate  (cytosol)
   Genes: JANN_RS19790 and JANN_RS09055

36. 1-octadec-7-enoyl-sn-glycerol 3-phosphate O-acyltransferase (n-C18:1), EC 2.3.1.51
   H+ + Octadecenoyl-ACP + 1-octadec-11-enoyl-sn-glycerol 3-phosphate -> ACP + 1,2-dioctadec-11-enoyl-sn-glycerol 3-phosphate  (cytosol)
   Genes: JANN_RS12325

37. CDP-diacylglycerol synthetase (n-C18:1), EC 2.7.7.41
   CTP + 1,2-dioctadec-11-enoyl-sn-glycerol 3-phosphate <-> PPi + H+ + CDP-1,2-dioctadec-11-enoylglycerol  (cytosol)
   Genes: JANN_RS12430

38. Phosphatidylglycerol synthase (n-C14:1), EC 2.7.8.5
   Glycerol-3-phosphate + CDP-1,2-ditetradec-7-enoylglycerol <-> CMP + Phosphatidylglycerophosphate ditetradec-7-enoyl  (cytosol)
   Genes: JANN_RS01540 and JANN_RS19850

39. phosphatidylglycerol phosphate phosphatase (n-C14:1), EC 3.1.3.27
   H2O + Phosphatidylglycerophosphate ditetradec-7-enoyl -> Phosphate + H+ + Phosphatidylglycerol ditetradec-7-enoyl  (cytosol)
   Genes: JANN_RS11315

40. CTP:sn-glycerol-3-phosphate cytidylyltransferase, EC 2.7.7.39
   CTP + Glycerol-3-phosphate <-> PPi + CDPglycerol  (cytosol)
   Genes: JANN_RS04160
   KEGG R00856

41. Lysophospholipase L2 (2-acylglycerophosphotidate, n-C14:0), EC 3.1.1.5
   H2O + 2-tetradecanoyl-sn-glycerol 3-phosphate <-> 2 H+ + Glycerol-3-phosphate + Myristic acid  (cytosol)
   Genes: JANN_RS01290 or JANN_RS16795

42. glycerol-3-phosphate acyltransferase (C14:1), EC 2.3.1.15
   2 H+ + Glycerol-3-phosphate + Tetradecenoyl-ACP -> ACP + 1-tetradec-7-enoyl-sn-glycerol 3-phosphate  (cytosol)
   Genes: JANN_RS19790 and JANN_RS09055

43. Lysophospholipase L1 (2-acylglycerophosphotidate, n-C14:1) (periplasm), EC 3.1.1.5
   H2O + 1-tetradec-7-enoyl-sn-glycerol 3-phosphate -> 2 H+ + Glycerol-3-phosphate + tetradecenoate  (cytosol)
   Genes: JANN_RS01290 or JANN_RS16795

44. glycerol-3-phosphate acyltransferase (C16:1), EC 2.3.1.15
   2 H+ + Glycerol-3-phosphate + Hexadecenoyl-ACP -> ACP + 1-hexadec-9-enoyl-sn-glycerol 3-phosphate  (cytosol)
   Genes: JANN_RS19790 and JANN_RS09055

45. 1-hexadec-7-enoyl-sn-glycerol 3-phosphate O-acyltransferase (n-C16:1), EC 2.3.1.51
   H+ + Hexadecenoyl-ACP + 1-hexadec-9-enoyl-sn-glycerol 3-phosphate -> ACP + 1,2-dihexadec-9-enoyl-sn-glycerol 3-phosphate  (cytosol)
   Genes: JANN_RS12325

46. CDP-diacylglycerol synthetase (n-C16:1), EC 2.7.7.41
   CTP + 1,2-dihexadec-9-enoyl-sn-glycerol 3-phosphate <-> PPi + H+ + CDP-1,2-dihexadec-9-enoylglycerol  (cytosol)
   Genes: JANN_RS12430

47. Phosphatidylglycerol synthase (n-C16:1), EC 2.7.8.5
   Glycerol-3-phosphate + CDP-1,2-dihexadec-9-enoylglycerol <-> CMP + Phosphatidylglycerophosphate dihexadec-9-enoyl  (cytosol)
   Genes: JANN_RS01540 and JANN_RS19850

48. phosphatidylglycerol phosphate phosphatase (n-C16:1), EC 3.1.3.27
   H2O + Phosphatidylglycerophosphate dihexadec-9-enoyl -> Phosphate + H+ + Phosphatidylglycerol dihexadec-9-enoyl  (cytosol)
   Genes: JANN_RS11315

49. Lysophospholipase L1 (2-acylglycerophosphotidate, n-C16:1) (periplasm), EC 3.1.1.5
   H2O + 1-hexadec-9-enoyl-sn-glycerol 3-phosphate <-> 2 H+ + Glycerol-3-phosphate + hexadecenoate  (cytosol)
   Genes: JANN_RS01290 or JANN_RS16795

50. glycerol-3-phosphate acyltransferase (C16:0), EC 2.3.1.15
   2 H+ + Glycerol-3-phosphate + Palmitoyl-ACP -> ACP + 1-hexadecanoyl-sn-glycerol 3-phosphate  (cytosol)
   Genes: JANN_RS19790 and JANN_RS09055

51. 1-hexadecanoyl-sn-glycerol 3-phosphate O-acyltransferase (n-C16:0), EC 2.3.1.51
   H+ + Palmitoyl-ACP + 1-hexadecanoyl-sn-glycerol 3-phosphate -> ACP + 1,2-dihexadecanoyl-sn-glycerol 3-phosphate  (cytosol)
   Genes: JANN_RS12325

52. CDP-diacylglycerol synthetase (n-C16:0), EC 2.7.7.41
   CTP + 1,2-dihexadecanoyl-sn-glycerol 3-phosphate <-> PPi + H+ + CDP-1,2-dihexadecanoylglycerol  (cytosol)
   Genes: JANN_RS12430

53. Lysophospholipase L1 (2-acylglycerophosphoglycerol, n-C16:1) (periplasm), EC 3.1.1.5
   H2O + 1-Acyl-sn-glycero-3-phosphoglycerol hexadec-9-enoyl <-> H+ + Glycerophosphoglycerol + hexadecenoate  (cytosol)
   Genes: JANN_RS01290 or JANN_RS16795

54. Glycerophosphodiester phosphodiesterase (Glycerophosphoglycerol), EC 3.1.4.46
   H2O + Glycerophosphoglycerol -> H+ + Glycerol-3-phosphate + Glycerol  (cytosol)
   Genes: JANN_RS02225

55. Lysophospholipase L2 (2-acylglycerophosphoglycerol, n-C12:0), EC 3.1.1.5
   H2O + 2-Acyl-sn-glycero-3-phosphoglycerol dodecanoyl <-> H+ + ddca + Glycerophosphoglycerol  (cytosol)
   Genes: JANN_RS01290 or JANN_RS16795

56. Lysophospholipase L1 (2-acylglycerophosphoethanolamine, n-C12:0) (periplasm), EC 3.1.1.5
   H2O + 1-Acyl-sn-glycero-3-phosphoethanolamine dodecanoyl <-> H+ + Glycerophosphoethanolamine + ddca  (cytosol)
   Genes: JANN_RS01290 or JANN_RS16795

57. Lysophospholipase L2 (2-acylglycerophosphoethanolamine, n-C18:1), EC 3.1.1.5
   H2O + 2-Acyl-sn-glycero-3-phosphoethanolamine octadec-11-enoyl <-> H+ + Glycerophosphoethanolamine + octadecenoate  (cytosol)
   Genes: JANN_RS01290 or JANN_RS16795

58. Lysophospholipase L2 (2-acylglycerophosphoethanolamine, n-C14:0), EC 3.1.1.5
   H2O + 2-Acyl-sn-glycero-3-phosphoethanolamine tetradecanoyl <-> H+ + Glycerophosphoethanolamine + Myristic acid  (cytosol)
   Genes: JANN_RS01290 or JANN_RS16795

59. Lysophospholipase L2 (2-acylglycerophosphoethanolamine, n-C18:0), EC 3.1.1.5
   H2O + 2-Acyl-sn-glycero-3-phosphoethanolamine (n-C18:0) <-> H+ + Glycerophosphoethanolamine + ocdca  (cytosol)
   Genes: JANN_RS01290 or JANN_RS16795

60. Lysophospholipase L1 (2-acylglycerophosphoethanolamine, n-C14:0) (periplasm), EC 3.1.1.5
   H2O + 1-Acyl-sn-glycero-3-phosphoethanolamine tetradecanoyl <-> H+ + Glycerophosphoethanolamine + Myristic acid  (cytosol)
   Genes: JANN_RS01290 or JANN_RS16795

61. sn-Glycero-3-phosphoethanolamine glycerophosphohydrolase, EC 3.1.4.2, 3.1.4.46
   H2O + Glycerophosphoethanolamine -> H+ + Glycerol-3-phosphate + Aminoethanol  (cytosol)
   Genes: JANN_RS02225
   KEGG R01470

62. ethanolamine ammonia-lyase (acetaldehyde-forming), EC 4.3.1.7
   Aminoethanol -> NH3 + Acetaldehyde  (cytosol)
   Genes: JANN_RS13080 or JANN_RS13075
   KEGG R00749

63. Lysophospholipase L1 (2-acylglycerophosphoethanolamine, n-C16:0) (periplasm), EC 3.1.1.5
   H2O + 1-Acyl-sn-glycero-3-phosphoethanolamine hexadecanoyl <-> H+ + Palmitate + Glycerophosphoethanolamine  (cytosol)
   Genes: JANN_RS01290 or JANN_RS16795

64. Lysophospholipase L1 (2-acylglycerophosphoglycerol, n-C16:0) (periplasm), EC 3.1.1.5
   H2O + 1-Acyl-sn-glycero-3-phosphoglycerol hexadecanoyl <-> H+ + Palmitate + Glycerophosphoglycerol  (cytosol)
   Genes: JANN_RS01290 or JANN_RS16795

65. Lysophospholipase L2 (2-acylglycerophosphoglycerol, n-C16:0), EC 3.1.1.5
   H2O + 2-Acyl-sn-glycero-3-phosphoglycerol hexadecanoyl <-> H+ + Palmitate + Glycerophosphoglycerol  (cytosol)
   Genes: JANN_RS01290 or JANN_RS16795

66. Lysophospholipase L1 (2-acylglycerophosphoglycerol, n-C18:0) (periplasm), EC 3.1.1.5
   H2O + 1-Acyl-sn-glycero-3-phosphoglycerol octadecanoyl <-> H+ + ocdca + Glycerophosphoglycerol  (cytosol)
   Genes: JANN_RS01290 or JANN_RS16795

67. Lysophospholipase L2 (2-acylglycerophosphoglycerol, n-C18:0), EC 3.1.1.5
   H2O + 2-Acyl-sn-glycero-3-phosphoglycerol octadecanoyl <-> H+ + ocdca + Glycerophosphoglycerol  (cytosol)
   Genes: JANN_RS01290 or JANN_RS16795

68. Lysophospholipase L1 (2-acylglycerophosphoglycerol, n-C14:1) (periplasm), EC 3.1.1.5
   H2O + 1-Acyl-sn-glycero-3-phosphoglycerol tetradec-7-enoyl <-> H+ + Glycerophosphoglycerol + tetradecenoate  (cytosol)
   Genes: JANN_RS01290 or JANN_RS16795

69. Lysophospholipase L2 (2-acylglycerophosphoglycerol, n-C14:0), EC 3.1.1.5
   H2O + 2-Acyl-sn-glycero-3-phosphoglycerol tetradecanoyl <-> H+ + Glycerophosphoglycerol + Myristic acid  (cytosol)
   Genes: JANN_RS01290 or JANN_RS16795

70. Lysophospholipase L2 (2-acylglycerophosphoglycerol, n-C18:1), EC 3.1.1.5
   H2O + 2-Acyl-sn-glycero-3-phosphoglycerol octadec-11-enoyl <-> H+ + Glycerophosphoglycerol + octadecenoate  (cytosol)
   Genes: JANN_RS01290 or JANN_RS16795

71. Lysophospholipase L1 (2-acylglycerophosphoglycerol, n-C12:0) (periplasm), EC 3.1.1.5
   H2O + 1-Acyl-sn-glycero-3-phosphoglycerol dodecanoyl <-> H+ + ddca + Glycerophosphoglycerol  (cytosol)
   Genes: JANN_RS01290 or JANN_RS16795

72. Lysophospholipase L1 (2-acylglycerophosphoglycerol, n-C14:0) (periplasm), EC 3.1.1.5
   H2O + 1-Acyl-sn-glycero-3-phosphoglycerol tetradecanoyl <-> H+ + Glycerophosphoglycerol + Myristic acid  (cytosol)
   Genes: JANN_RS01290 or JANN_RS16795

73. Lysophospholipase L1 (2-acylglycerophosphoglycerol, n-C18:1) (periplasm), EC 3.1.1.5
   H2O + 1-Acyl-sn-glycero-3-phosphoglycerol octadec-11-enoyl <-> H+ + Glycerophosphoglycerol + octadecenoate  (cytosol)
   Genes: JANN_RS01290 or JANN_RS16795

74. Lysophospholipase L2 (2-acylglycerophosphoglycerol, n-C16:1), EC 3.1.1.5
   H2O + 2-Acyl-sn-glycero-3-phosphoglycerol hexadec-9-enoyl <-> H+ + Glycerophosphoglycerol + hexadecenoate  (cytosol)
   Genes: JANN_RS01290 or JANN_RS16795

75. Lysophospholipase L2 (2-acylglycerophosphoethanolamine, n-C16:1), EC 3.1.1.5
   H2O + 2-Acyl-sn-glycero-3-phosphoethanolamine hexadec-9-enoyl <-> H+ + Glycerophosphoethanolamine + hexadecenoate  (cytosol)
   Genes: JANN_RS01290 or JANN_RS16795

76. Lysophospholipase L1 (2-acylglycerophosphoethanolamine, n-C14:1) (periplasm), EC 3.1.1.5
   H2O + 1-Acyl-sn-glycero-3-phosphoethanolamine tetradec-7-enoyl <-> H+ + Glycerophosphoethanolamine + tetradecenoate  (cytosol)
   Genes: JANN_RS01290 or JANN_RS16795

77. 1-tetradec-7-enoyl-sn-glycerol 3-phosphate O-acyltransferase (n-C14:1), EC 2.3.1.51
   H+ + Tetradecenoyl-ACP + 1-tetradec-7-enoyl-sn-glycerol 3-phosphate -> ACP + 1,2-ditetradec-7-enoyl-sn-glycerol 3-phosphate  (cytosol)
   Genes: JANN_RS12325

78. CDP-diacylglycerol synthetase (n-C14:1), EC 2.7.7.41
   CTP + 1,2-ditetradec-7-enoyl-sn-glycerol 3-phosphate <-> PPi + H+ + CDP-1,2-ditetradec-7-enoylglycerol  (cytosol)
   Genes: JANN_RS12430

79. 1-octadecanoyl-sn-glycerol 3-phosphate O-acyltransferase (n-C18:0), EC 2.3.1.51
   2 H+ + Octadecanoyl-ACP + 1-octadecanoyl-sn-glycerol 3-phosphate -> ACP + 1,2-dioctadecanoyl-sn-glycerol 3-phosphate  (cytosol)
   Genes: JANN_RS12325

80. CDP-diacylglycerol synthetase (n-C18:0), EC 2.7.7.41
   CTP + 1,2-dioctadecanoyl-sn-glycerol 3-phosphate <-> PPi + H+ + CDP-1,2-dioctadecanoylglycerol  (cytosol)
   Genes: JANN_RS12430

81. Phosphatidylserine syntase (n-C18:0), EC 2.7.8.8
   L-Serine + CDP-1,2-dioctadecanoylglycerol -> CMP + 2 H+ + phosphatidylserine dioctadecanoyl  (cytosol)

82. Phosphatidylserine decarboxylase (n-C18:0), EC 4.1.1.65
   2 H+ + phosphatidylserine dioctadecanoyl -> CO2 + phosphatidylethanolamine dioctadecanoyl  (cytosol)

83. sn-Glycero-3-phosphocholine glycerophosphohydrolase, EC 3.1.4.2, 3.1.4.46
   H2O + Glycerophosphocholine -> H+ + Glycerol-3-phosphate + Choline  (cytosol)
   Genes: JANN_RS02225
   KEGG R01030

84. Lysophospholipase L2 (2-acylglycerophosphoglycerol, n-C14:1), EC 3.1.1.5
   H2O + 2-Acyl-sn-glycero-3-phosphoglycerol tetradec-7-enoyl -> H+ + Glycerophosphoglycerol + tetradecenoate  (cytosol)
   Genes: JANN_RS01290 or JANN_RS16795

85. Lysophospholipase L2 (2-acylglycerophosphoethanolamine, n-C14:1), EC 3.1.1.5
   H2O + 2-Acyl-sn-glycero-3-phosphoethanolamine tetradec-7-enoyl -> H+ + Glycerophosphoethanolamine + tetradecenoate  (cytosol)
   Genes: JANN_RS01290 or JANN_RS16795

86. Lysophospholipase L1 (2-acylglycerophosphoethanolamine, n-C18:0) (periplasm), EC 3.1.1.5
   H2O + H+ + L-2-Lysophosphatidylethanolamine -> Glycerophosphoethanolamine + ocdca  (cytosol)
   Genes: JANN_RS01290 or JANN_RS16795

87. Lysophospholipase L2 (2-acylglycerophosphotidate, n-C14:1), EC 3.1.1.5
   H2O + 2-tetradec-7-enoyl-sn-glycerol 3-phosphate -> 2 H+ + Glycerol-3-phosphate + tetradecenoate  (cytosol)
   Genes: JANN_RS01290 or JANN_RS16795

Genes: JANN_RS01290, JANN_RS16795, JANN_RS12325, JANN_RS13080, JANN_RS13075, JANN_RS12430, JANN_RS02225, JANN_RS11315, JANN_RS20715, JANN_RS19790, JANN_RS09055, JANN_RS01540, JANN_RS19850, JANN_RS18665, JANN_RS04160

Subsystem: Glycerophospholipid metabolism